Ether lipid metabolism - Zymoseptoria tritici
KEGG pathway ztr00565
Organism: Zymoseptoria tritici (Eukaryotes > Fungi > Ascomycetes > Dothideomycetes)
Derived from the reference map by orthology, which does not show that the pathway is active here.
Class: Metabolism > Lipid metabolism

[Reactions]
O-1-Alk-1-enyl-2-acyl-sn-glycero-3-phosphoethanolamine => 1-(1-Alkenyl)-sn-glycero-3-phosphoethanolamine. O-1-Alk-1-enyl-2-acyl-sn-glycero-3-phosphoethanolamine + H2O <=> 1-(1-Alkenyl)-sn-glycero-3-phosphoethanolamine + Carboxylate (R07379, EC 3.1.1.4). Catalysed by TAG lipase / steryl ester hydrolase / phospholipase A2 / LPA acyltransferase: MYCGRDRAFT_86046; cytosolic phospholipase A2: MYCGRDRAFT_11011.
O-1-Alk-1-enyl-2-acyl-sn-glycero-3-phosphoethanolamine <=> 1-Alkenyl-2-acylglycerol. O-1-Alk-1-enyl-2-acyl-sn-glycero-3-phosphoethanolamine + CMP <=> 1-Alkenyl-2-acylglycerol + CDP-ethanolamine (R07384, EC 2.7.8.1). Catalysed by ethanolaminephosphotransferase: MYCGRDRAFT_111641, MYCGRDRAFT_72446.
O-1-Alk-1-enyl-2-acyl-sn-glycero-3-phosphoethanolamine => 2-Acyl-1-(1-alkenyl)-sn-glycero-3-phosphate. O-1-Alk-1-enyl-2-acyl-sn-glycero-3-phosphoethanolamine + H2O <=> 2-Acyl-1-(1-alkenyl)-sn-glycero-3-phosphate + Ethanolamine (R07385, EC 3.1.4.4). Catalysed by phospholipase D1/2: MYCGRDRAFT_35527, MYCGRDRAFT_48706, MgPLD1 (MYCGRDRAFT_65665).
2-Acetyl-1-alkyl-sn-glycero-3-phosphocholine => 1-Organyl-2-lyso-sn-glycero-3-phosphocholine. 2-Acetyl-1-alkyl-sn-glycero-3-phosphocholine + H2O <=> 1-Organyl-2-lyso-sn-glycero-3-phosphocholine + Acetate (R04452, EC 3.1.1.47). Catalysed by platelet-activating factor acetylhydrolase: MYCGRDRAFT_58295, MYCGRDRAFT_65177; platelet-activating factor acetylhydrolase IB subunit alpha: MYCGRDRAFT_69971.
1-Organyl-2-lyso-sn-glycero-3-phosphocholine => 2-Acetyl-1-alkyl-sn-glycero-3-phosphocholine. Acetyl-CoA + 1-Organyl-2-lyso-sn-glycero-3-phosphocholine <=> CoA + 2-Acetyl-1-alkyl-sn-glycero-3-phosphocholine (R03437, EC 2.3.1.67). Catalysed by lysophospholipid acyltransferase: MYCGRDRAFT_74592.
1-Radyl-2-acyl-sn-glycero-3-phosphocholine => 1-Organyl-2-lyso-sn-glycero-3-phosphocholine. 1-Radyl-2-acyl-sn-glycero-3-phosphocholine + H2O <=> 1-Organyl-2-lyso-sn-glycero-3-phosphocholine + Carboxylate (R07387, EC 3.1.1.4). Catalysed by TAG lipase / steryl ester hydrolase / phospholipase A2 / LPA acyltransferase: MYCGRDRAFT_86046; cytosolic phospholipase A2: MYCGRDRAFT_11011.
1-Alkyl-2-acylglycerol => 1-Alkyl-2-acylglycerophosphoethanolamine. CDP-ethanolamine + 1-Alkyl-2-acylglycerol <=> CMP + 1-Alkyl-2-acylglycerophosphoethanolamine (R06364, EC 2.7.8.1). Catalysed by ethanolaminephosphotransferase: MYCGRDRAFT_111641, MYCGRDRAFT_72446.
O-Alkylglycerone phosphate => 1-Alkyl-sn-glycero-3-phosphate. 1-Alkyl-sn-glycero-3-phosphate + NADP+ <=> O-Alkylglycerone phosphate + NADPH + H+ (R04360, EC 1.1.1.101). Catalysed by 1-acylglycerone phosphate reductase: MYCGRDRAFT_57585, MYCGRDRAFT_94547, MYCGRDRAFT_32734.
